# Lipid metabolism > lipid degradation > phospholipase activities > phospholipase D activities > phospholipase D (PLD-beta/gamma)

Organism: Avicennia marina
Source: MapMan bin assignment (PLAZA 5.0)

Genes assigned to this bin (2):
- MSTRG.17225
- MSTRG.13811

Identifier: 5.7.2.4.2
Parent bin: Lipid metabolism > lipid degradation > phospholipase activities > phospholipase D activities
